AGORA2 Victivallis vadensis DSM 14823: genome-scale metabolic model of Victivallis vadensis DSM 14823 (version 2.01)
AGORA2 reconstructs the metabolism of human-associated microbes: drafts from KBase/ModelSEED refined with the DEMETER pipeline (Heinken et al. 2023, PMID 36658342).

The model has 1102 reactions, 1057 metabolites and 580 genes. Metabolites by compartment: cytosol 835, extracellular space 111, periplasm 111.

Subsystems (reactions, genes):
- Transport, periplasmatic: 230, 0
- Exchange/demand reaction: 119, 90
- Glycerophospholipid metabolism: 105, 17
- Fatty acid synthesis: 88, 14
- Nucleotide interconversion: 36, 26
- Lipopolysaccharide biosynthesis: 30, 14
- Cell wall biosynthesis: 28, 18
- Glycolysis/gluconeogenesis: 27, 23
- Valine, leucine, and isoleucine metabolism: 21, 12
- Vitamin B12 metabolism: 19, 9
- Folate metabolism: 19, 14
- Pentose phosphate pathway: 19, 18
- Peptide metabolism: 18, 3
- Pyruvate metabolism: 15, 26
- Arginine and proline metabolism: 14, 16
- Aminosugar metabolism: 14, 26
- Terpenoid backbone biosynthesis: 14, 8
- Fructose and mannose metabolism: 14, 27
- Citric acid cycle: 13, 7
- Ubiquinone and other terpenoid-quinone biosynthesis: 13, 1
- Methionine and cysteine metabolism: 12, 17
- Pentose and glucuronate interconversions: 11, 11
- Purine synthesis: 11, 12
- Glycine, serine, alanine, and threonine metabolism: 11, 15
- NAD metabolism: 11, 6
- Histidine metabolism: 11, 12
- Vitamin B6 metabolism: 10, 7
- CoA synthesis: 10, 10
- Pyrimidine synthesis: 10, 15
- Phenylalanine metabolism: 10, 9
- Vitamin B2 metabolism: 9, 6
- Starch and sucrose metabolism: 9, 13
- Inositol phosphate metabolism: 8, 6
- Tryptophan metabolism: 8, 7
- Lysine metabolism: 7, 6
- Thiamine metabolism: 7, 8
- Alanine and aspartate metabolism: 6, 8
- Galactose metabolism: 6, 35
- Unassigned: 6, 6
- Propanoate metabolism: 5, 10
- Urea cycle: 5, 4
- Glutamate metabolism: 5, 7
- Biotin metabolism: 5, 7
- Pyrimidine catabolism: 5, 4
- Beta-alanine metabolism: 4, 2
- Cholesterol metabolism: 4, 2
- Plant polysaccharide degradation: 4, 12
- Glyoxylate and dicarboxylate metabolism: 4, 5
- Purine catabolism: 3, 5
- Glutathione metabolism: 3, 4
- Nucleotide salvage pathway: 3, 3
- Fatty acid oxidation: 2, 6
- Reactions with no subsystem: 2, 0
- Sulfur metabolism: 2, 2
- Nucleotide sugar metabolism: 2, 4
- Nitrogen metabolism: 2, 1
- Others: 2, 2
- Aminobenzoate degradation: 1, 3
- Benzoate degradation: 1, 1
- Heme synthesis: 1, 1
- tRNA Charging: 1, 1
- Tetrahydrobiopterin metabolism: 1, 1
- Miscellaneous: 1, 1
- Drug metabolism: 1, 0
- Biosynthesis of siderophore group nonribosomal peptides: 1, 1
- Oxidative phosphorylation: 1, 1
- ROS detoxification: 1, 1
- Tyrosine metabolism: 1, 4